Dekkera_bruxellensis (Yeast-Species-GEMs, models): Glycerophospholipid metabolism (part 4 of 4)
Organism: Brettanomyces bruxellensis
526 reactions and 32 genes.

406. MLCL (1-18:0, 2-16:1, 4-16:1):PC (1-18:0, 2-18:1) acyltransferase, mitochondrial membrane, EC 2.3.1.23
   monolysocardiolipin (1-18:0, 2-16:1, 4-16:1) + phosphatidylcholine (1-18:0, 2-18:1) <=> cardiolipin (1-18:0, 2-16:1, 3-18:1, 4-16:1) + 1-acylglycerophosphocholine (18:0)  (mitochondrial membrane)
   Genes: Dekkera_bruxellensis@Seq_4678

407. CL (1-18:0, 2-16:1, 3-18:1, 4-16:1) phospholipase (1-position), mitochondrial membrane, EC 3.5.1.-
   H2O + cardiolipin (1-18:0, 2-16:1, 3-18:1, 4-16:1) => H+ + monolysocardiolipin (2-16:1, 3-18:1, 4-16:1) + stearate  (mitochondrial membrane)
   Genes: A0A3F2Y3L7_DEKBR

408. MLCL (1-18:0, 2-16:1, 4-16:1):PC (1-16:0, 2-18:1) acyltransferase, mitochondrial membrane, EC 2.3.1.23
   monolysocardiolipin (1-18:0, 2-16:1, 4-16:1) + phosphatidylcholine (1-16:0, 2-18:1) <=> cardiolipin (1-18:0, 2-16:1, 3-18:1, 4-16:1) + 1-acylglycerophosphocholine (16:0)  (mitochondrial membrane)
   Genes: Dekkera_bruxellensis@Seq_4678

409. MLCL (1-18:0, 2-16:1, 4-16:1):PC (1-16:1, 2-18:1) acyltransferase, mitochondrial membrane, EC 2.3.1.23
   monolysocardiolipin (1-18:0, 2-16:1, 4-16:1) + phosphatidylcholine (1-16:1, 2-18:1) <=> cardiolipin (1-18:0, 2-16:1, 3-18:1, 4-16:1) + 1-acylglycerophosphocholine (16:1)  (mitochondrial membrane)
   Genes: Dekkera_bruxellensis@Seq_4678

410. MLCL (1-18:0, 2-16:1, 4-16:1):PC (1-18:1, 2-18:1) acyltransferase, mitochondrial membrane, EC 2.3.1.23
   monolysocardiolipin (1-18:0, 2-16:1, 4-16:1) + phosphatidylcholine (1-18:1, 2-18:1) <=> cardiolipin (1-18:0, 2-16:1, 3-18:1, 4-16:1) + 1-acylglycerophosphocholine (18:1)  (mitochondrial membrane)
   Genes: Dekkera_bruxellensis@Seq_4678

411. MLCL (1-18:0, 2-16:1, 4-18:1):PC (1-18:1, 2-16:1) acyltransferase, mitochondrial membrane, EC 2.3.1.23
   monolysocardiolipin (1-18:0, 2-16:1, 4-18:1) + phosphatidylcholine (1-18:1, 2-16:1) <=> cardiolipin (1-18:0, 2-16:1, 3-16:1, 4-18:1) + 1-acylglycerophosphocholine (18:1)  (mitochondrial membrane)
   Genes: Dekkera_bruxellensis@Seq_4678

412. CL (1-18:0, 2-16:1, 3-16:1, 4-18:1) phospholipase (1-position), mitochondrial membrane, EC 3.5.1.-
   H2O + cardiolipin (1-18:0, 2-16:1, 3-16:1, 4-18:1) => H+ + monolysocardiolipin (2-16:1, 3-16:1, 4-18:1) + stearate  (mitochondrial membrane)
   Genes: A0A3F2Y3L7_DEKBR

413. MLCL (1-18:0, 2-16:1, 4-18:1):PC (1-16:0, 2-16:1) acyltransferase, mitochondrial membrane, EC 2.3.1.23
   monolysocardiolipin (1-18:0, 2-16:1, 4-18:1) + phosphatidylcholine (1-16:0, 2-16:1) <=> cardiolipin (1-18:0, 2-16:1, 3-16:1, 4-18:1) + 1-acylglycerophosphocholine (16:0)  (mitochondrial membrane)
   Genes: Dekkera_bruxellensis@Seq_4678

414. MLCL (1-18:0, 2-16:1, 4-18:1):PC (1-16:1, 2-16:1) acyltransferase, mitochondrial membrane, EC 2.3.1.23
   monolysocardiolipin (1-18:0, 2-16:1, 4-18:1) + phosphatidylcholine (1-16:1, 2-16:1) <=> cardiolipin (1-18:0, 2-16:1, 3-16:1, 4-18:1) + 1-acylglycerophosphocholine (16:1)  (mitochondrial membrane)
   Genes: Dekkera_bruxellensis@Seq_4678

415. MLCL (1-18:0, 2-16:1, 4-18:1):PC (1-18:0, 2-16:1) acyltransferase, mitochondrial membrane, EC 2.3.1.23
   monolysocardiolipin (1-18:0, 2-16:1, 4-18:1) + phosphatidylcholine (1-18:0, 2-16:1) <=> cardiolipin (1-18:0, 2-16:1, 3-16:1, 4-18:1) + 1-acylglycerophosphocholine (18:0)  (mitochondrial membrane)
   Genes: Dekkera_bruxellensis@Seq_4678

416. MLCL (1-18:0, 2-16:1, 4-18:1):PC (1-18:0, 2-18:1) acyltransferase, mitochondrial membrane, EC 2.3.1.23
   monolysocardiolipin (1-18:0, 2-16:1, 4-18:1) + phosphatidylcholine (1-18:0, 2-18:1) <=> 1-acylglycerophosphocholine (18:0) + cardiolipin (1-18:0, 2-16:1, 3-18:1, 4-18:1)  (mitochondrial membrane)
   Genes: Dekkera_bruxellensis@Seq_4678

417. MLCL (1-18:1, 2-16:1, 4-18:1):PC (1-18:0, 2-18:1) acyltransferase, mitochondrial membrane, EC 2.3.1.23
   monolysocardiolipin (1-18:1, 2-16:1, 4-18:1) + phosphatidylcholine (1-18:0, 2-18:1) <=> 1-acylglycerophosphocholine (18:0) + cardiolipin (1-18:1, 2-16:1, 3-18:1, 4-18:1)  (mitochondrial membrane)
   Genes: Dekkera_bruxellensis@Seq_4678

418. MLCL (1-16:0, 2-18:1, 4-16:1):PC (1-18:0, 2-16:1) acyltransferase, mitochondrial membrane, EC 2.3.1.23
   monolysocardiolipin (1-16:0, 2-18:1, 4-16:1) + phosphatidylcholine (1-18:0, 2-16:1) <=> cardiolipin (1-16:0, 2-18:1, 3-16:1, 4-16:1) + 1-acylglycerophosphocholine (18:0)  (mitochondrial membrane)
   Genes: Dekkera_bruxellensis@Seq_4678

419. CL (1-16:0, 2-18:1, 3-16:1, 4-16:1) phospholipase (1-position), mitochondrial membrane, EC 3.5.1.-
   H2O + cardiolipin (1-16:0, 2-18:1, 3-16:1, 4-16:1) => H+ + palmitate + monolysocardiolipin (2-18:1, 3-16:1, 4-16:1)  (mitochondrial membrane)
   Genes: A0A3F2Y3L7_DEKBR

420. MLCL (2-18:1, 3-16:1, 4-16:1):PC (1-16:0, 2-18:1) acyltransferase, mitochondrial membrane, EC 2.3.1.23
   monolysocardiolipin (2-18:1, 3-16:1, 4-16:1) + phosphatidylcholine (1-16:0, 2-18:1) <=> 1-acylglycerophosphocholine (16:0) + cardiolipin (1-18:1, 2-18:1, 3-16:1, 4-16:1)  (mitochondrial membrane)
   Genes: Dekkera_bruxellensis@Seq_4678

421. MLCL (2-18:1, 3-16:0, 4-16:1):PC (1-16:0, 2-18:1) acyltransferase, mitochondrial membrane, EC 2.3.1.23
   monolysocardiolipin (2-18:1, 3-16:0, 4-16:1) + phosphatidylcholine (1-16:0, 2-18:1) <=> 1-acylglycerophosphocholine (16:0) + cardiolipin (1-18:1, 2-18:1, 3-16:0, 4-16:1)  (mitochondrial membrane)
   Genes: Dekkera_bruxellensis@Seq_4678

422. MLCL (2-18:1, 3-18:0, 4-16:1):PC (1-16:0, 2-18:1) acyltransferase, mitochondrial membrane, EC 2.3.1.23
   monolysocardiolipin (2-18:1, 3-18:0, 4-16:1) + phosphatidylcholine (1-16:0, 2-18:1) <=> 1-acylglycerophosphocholine (16:0) + cardiolipin (1-18:1, 2-18:1, 3-18:0, 4-16:1)  (mitochondrial membrane)
   Genes: Dekkera_bruxellensis@Seq_4678

423. MLCL (2-18:1, 3-18:1, 4-16:1):PC (1-16:0, 2-18:1) acyltransferase, mitochondrial membrane, EC 2.3.1.23
   monolysocardiolipin (2-18:1, 3-18:1, 4-16:1) + phosphatidylcholine (1-16:0, 2-18:1) <=> 1-acylglycerophosphocholine (16:0) + cardiolipin (1-18:1, 2-18:1, 3-18:1, 4-16:1)  (mitochondrial membrane)
   Genes: Dekkera_bruxellensis@Seq_4678

424. MLCL (2-18:1, 3-16:0, 4-18:1):PC (1-16:0, 2-18:1) acyltransferase, mitochondrial membrane, EC 2.3.1.23
   monolysocardiolipin (2-18:1, 3-16:0, 4-18:1) + phosphatidylcholine (1-16:0, 2-18:1) <=> 1-acylglycerophosphocholine (16:0) + cardiolipin (1-18:1, 2-18:1, 3-16:0, 4-18:1)  (mitochondrial membrane)
   Genes: Dekkera_bruxellensis@Seq_4678

425. MLCL (2-18:1, 3-16:1, 4-18:1):PC (1-16:0, 2-18:1) acyltransferase, mitochondrial membrane, EC 2.3.1.23
   monolysocardiolipin (2-18:1, 3-16:1, 4-18:1) + phosphatidylcholine (1-16:0, 2-18:1) <=> 1-acylglycerophosphocholine (16:0) + cardiolipin (1-18:1, 2-18:1, 3-16:1, 4-18:1)  (mitochondrial membrane)
   Genes: Dekkera_bruxellensis@Seq_4678

426. MLCL (1-16:0, 2-16:1, 4-18:1):PC (1-16:0, 2-18:1) acyltransferase, mitochondrial membrane, EC 2.3.1.23
   monolysocardiolipin (1-16:0, 2-16:1, 4-18:1) + phosphatidylcholine (1-16:0, 2-18:1) <=> 1-acylglycerophosphocholine (16:0) + cardiolipin (1-16:0, 2-16:1, 3-18:1, 4-18:1)  (mitochondrial membrane)
   Genes: Dekkera_bruxellensis@Seq_4678

427. MLCL (1-16:1, 2-16:1, 4-18:1):PC (1-16:0, 2-18:1) acyltransferase, mitochondrial membrane, EC 2.3.1.23
   monolysocardiolipin (1-16:1, 2-16:1, 4-18:1) + phosphatidylcholine (1-16:0, 2-18:1) <=> 1-acylglycerophosphocholine (16:0) + cardiolipin (1-16:1, 2-16:1, 3-18:1, 4-18:1)  (mitochondrial membrane)
   Genes: Dekkera_bruxellensis@Seq_4678

428. MLCL (1-18:0, 2-16:1, 4-18:1):PC (1-16:0, 2-18:1) acyltransferase, mitochondrial membrane, EC 2.3.1.23
   monolysocardiolipin (1-18:0, 2-16:1, 4-18:1) + phosphatidylcholine (1-16:0, 2-18:1) <=> 1-acylglycerophosphocholine (16:0) + cardiolipin (1-18:0, 2-16:1, 3-18:1, 4-18:1)  (mitochondrial membrane)
   Genes: Dekkera_bruxellensis@Seq_4678

429. MLCL (1-18:1, 2-16:1, 4-18:1):PC (1-16:0, 2-18:1) acyltransferase, mitochondrial membrane, EC 2.3.1.23
   monolysocardiolipin (1-18:1, 2-16:1, 4-18:1) + phosphatidylcholine (1-16:0, 2-18:1) <=> 1-acylglycerophosphocholine (16:0) + cardiolipin (1-18:1, 2-16:1, 3-18:1, 4-18:1)  (mitochondrial membrane)
   Genes: Dekkera_bruxellensis@Seq_4678

430. MLCL (1-16:0, 2-18:1, 4-16:1):PC (1-16:0, 2-16:1) acyltransferase, mitochondrial membrane, EC 2.3.1.23
   monolysocardiolipin (1-16:0, 2-18:1, 4-16:1) + phosphatidylcholine (1-16:0, 2-16:1) <=> cardiolipin (1-16:0, 2-18:1, 3-16:1, 4-16:1) + 1-acylglycerophosphocholine (16:0)  (mitochondrial membrane)
   Genes: Dekkera_bruxellensis@Seq_4678

431. MLCL (1-16:0, 2-18:1, 4-16:1):PC (1-16:1, 2-16:1) acyltransferase, mitochondrial membrane, EC 2.3.1.23
   monolysocardiolipin (1-16:0, 2-18:1, 4-16:1) + phosphatidylcholine (1-16:1, 2-16:1) <=> cardiolipin (1-16:0, 2-18:1, 3-16:1, 4-16:1) + 1-acylglycerophosphocholine (16:1)  (mitochondrial membrane)
   Genes: Dekkera_bruxellensis@Seq_4678

432. MLCL (1-16:0, 2-18:1, 4-16:1):PC (1-18:1, 2-16:1) acyltransferase, mitochondrial membrane, EC 2.3.1.23
   monolysocardiolipin (1-16:0, 2-18:1, 4-16:1) + phosphatidylcholine (1-18:1, 2-16:1) <=> cardiolipin (1-16:0, 2-18:1, 3-16:1, 4-16:1) + 1-acylglycerophosphocholine (18:1)  (mitochondrial membrane)
   Genes: Dekkera_bruxellensis@Seq_4678

433. MLCL (1-18:0, 2-16:1, 4-18:1):PC (1-18:1, 2-18:1) acyltransferase, mitochondrial membrane, EC 2.3.1.23
   monolysocardiolipin (1-18:0, 2-16:1, 4-18:1) + phosphatidylcholine (1-18:1, 2-18:1) <=> 1-acylglycerophosphocholine (18:1) + cardiolipin (1-18:0, 2-16:1, 3-18:1, 4-18:1)  (mitochondrial membrane)
   Genes: Dekkera_bruxellensis@Seq_4678

434. MLCL (1-18:1, 2-16:1, 4-18:1):PC (1-18:1, 2-18:1) acyltransferase, mitochondrial membrane, EC 2.3.1.23
   monolysocardiolipin (1-18:1, 2-16:1, 4-18:1) + phosphatidylcholine (1-18:1, 2-18:1) <=> 1-acylglycerophosphocholine (18:1) + cardiolipin (1-18:1, 2-16:1, 3-18:1, 4-18:1)  (mitochondrial membrane)
   Genes: Dekkera_bruxellensis@Seq_4678

435. MLCL (1-16:0, 2-18:1, 4-16:1):PC (1-18:1, 2-18:1) acyltransferase, mitochondrial membrane, EC 2.3.1.23
   monolysocardiolipin (1-16:0, 2-18:1, 4-16:1) + phosphatidylcholine (1-18:1, 2-18:1) <=> cardiolipin (1-16:0, 2-18:1, 3-18:1, 4-16:1) + 1-acylglycerophosphocholine (18:1)  (mitochondrial membrane)
   Genes: Dekkera_bruxellensis@Seq_4678

436. CL (1-16:0, 2-18:1, 3-18:1, 4-16:1) phospholipase (1-position), mitochondrial membrane, EC 3.5.1.-
   H2O + cardiolipin (1-16:0, 2-18:1, 3-18:1, 4-16:1) => H+ + palmitate + monolysocardiolipin (2-18:1, 3-18:1, 4-16:1)  (mitochondrial membrane)
   Genes: A0A3F2Y3L7_DEKBR

437. MLCL (1-16:0, 2-18:1, 4-16:1):PC (1-16:0, 2-18:1) acyltransferase, mitochondrial membrane, EC 2.3.1.23
   monolysocardiolipin (1-16:0, 2-18:1, 4-16:1) + phosphatidylcholine (1-16:0, 2-18:1) <=> cardiolipin (1-16:0, 2-18:1, 3-18:1, 4-16:1) + 1-acylglycerophosphocholine (16:0)  (mitochondrial membrane)
   Genes: Dekkera_bruxellensis@Seq_4678

438. MLCL (1-16:0, 2-18:1, 4-16:1):PC (1-16:1, 2-18:1) acyltransferase, mitochondrial membrane, EC 2.3.1.23
   monolysocardiolipin (1-16:0, 2-18:1, 4-16:1) + phosphatidylcholine (1-16:1, 2-18:1) <=> cardiolipin (1-16:0, 2-18:1, 3-18:1, 4-16:1) + 1-acylglycerophosphocholine (16:1)  (mitochondrial membrane)
   Genes: Dekkera_bruxellensis@Seq_4678

439. MLCL (1-16:0, 2-18:1, 4-16:1):PC (1-18:0, 2-18:1) acyltransferase, mitochondrial membrane, EC 2.3.1.23
   monolysocardiolipin (1-16:0, 2-18:1, 4-16:1) + phosphatidylcholine (1-18:0, 2-18:1) <=> cardiolipin (1-16:0, 2-18:1, 3-18:1, 4-16:1) + 1-acylglycerophosphocholine (18:0)  (mitochondrial membrane)
   Genes: Dekkera_bruxellensis@Seq_4678

440. MLCL (1-16:0, 2-18:1, 4-18:1):PC (1-18:0, 2-16:1) acyltransferase, mitochondrial membrane, EC 2.3.1.23
   monolysocardiolipin (1-16:0, 2-18:1, 4-18:1) + phosphatidylcholine (1-18:0, 2-16:1) <=> cardiolipin (1-16:0, 2-18:1, 3-16:1, 4-18:1) + 1-acylglycerophosphocholine (18:0)  (mitochondrial membrane)
   Genes: Dekkera_bruxellensis@Seq_4678

441. CL (1-16:0, 2-18:1, 3-16:1, 4-18:1) phospholipase (1-position), mitochondrial membrane, EC 3.5.1.-
   H2O + cardiolipin (1-16:0, 2-18:1, 3-16:1, 4-18:1) => H+ + palmitate + monolysocardiolipin (2-18:1, 3-16:1, 4-18:1)  (mitochondrial membrane)
   Genes: A0A3F2Y3L7_DEKBR

442. MLCL (2-18:1, 3-16:1, 4-18:1):PC (1-16:1, 2-18:1) acyltransferase, mitochondrial membrane, EC 2.3.1.23
   monolysocardiolipin (2-18:1, 3-16:1, 4-18:1) + phosphatidylcholine (1-16:1, 2-18:1) <=> 1-acylglycerophosphocholine (16:1) + cardiolipin (1-18:1, 2-18:1, 3-16:1, 4-18:1)  (mitochondrial membrane)
   Genes: Dekkera_bruxellensis@Seq_4678

443. MLCL (2-18:1, 3-16:0, 4-18:1):PC (1-16:1, 2-18:1) acyltransferase, mitochondrial membrane, EC 2.3.1.23
   monolysocardiolipin (2-18:1, 3-16:0, 4-18:1) + phosphatidylcholine (1-16:1, 2-18:1) <=> 1-acylglycerophosphocholine (16:1) + cardiolipin (1-18:1, 2-18:1, 3-16:0, 4-18:1)  (mitochondrial membrane)
   Genes: Dekkera_bruxellensis@Seq_4678

444. MLCL (1-16:0, 2-16:1, 4-18:1):PC (1-16:1, 2-18:1) acyltransferase, mitochondrial membrane, EC 2.3.1.23
   monolysocardiolipin (1-16:0, 2-16:1, 4-18:1) + phosphatidylcholine (1-16:1, 2-18:1) <=> 1-acylglycerophosphocholine (16:1) + cardiolipin (1-16:0, 2-16:1, 3-18:1, 4-18:1)  (mitochondrial membrane)
   Genes: Dekkera_bruxellensis@Seq_4678

445. MLCL (1-16:1, 2-16:1, 4-18:1):PC (1-16:1, 2-18:1) acyltransferase, mitochondrial membrane, EC 2.3.1.23
   monolysocardiolipin (1-16:1, 2-16:1, 4-18:1) + phosphatidylcholine (1-16:1, 2-18:1) <=> 1-acylglycerophosphocholine (16:1) + cardiolipin (1-16:1, 2-16:1, 3-18:1, 4-18:1)  (mitochondrial membrane)
   Genes: Dekkera_bruxellensis@Seq_4678

446. MLCL (1-18:0, 2-16:1, 4-18:1):PC (1-16:1, 2-18:1) acyltransferase, mitochondrial membrane, EC 2.3.1.23
   monolysocardiolipin (1-18:0, 2-16:1, 4-18:1) + phosphatidylcholine (1-16:1, 2-18:1) <=> 1-acylglycerophosphocholine (16:1) + cardiolipin (1-18:0, 2-16:1, 3-18:1, 4-18:1)  (mitochondrial membrane)
   Genes: Dekkera_bruxellensis@Seq_4678

447. MLCL (1-18:1, 2-16:1, 4-18:1):PC (1-16:1, 2-18:1) acyltransferase, mitochondrial membrane, EC 2.3.1.23
   monolysocardiolipin (1-18:1, 2-16:1, 4-18:1) + phosphatidylcholine (1-16:1, 2-18:1) <=> 1-acylglycerophosphocholine (16:1) + cardiolipin (1-18:1, 2-16:1, 3-18:1, 4-18:1)  (mitochondrial membrane)
   Genes: Dekkera_bruxellensis@Seq_4678

448. MLCL (1-16:0, 2-18:1, 4-18:1):PC (1-16:1, 2-16:1) acyltransferase, mitochondrial membrane, EC 2.3.1.23
   monolysocardiolipin (1-16:0, 2-18:1, 4-18:1) + phosphatidylcholine (1-16:1, 2-16:1) <=> cardiolipin (1-16:0, 2-18:1, 3-16:1, 4-18:1) + 1-acylglycerophosphocholine (16:1)  (mitochondrial membrane)
   Genes: Dekkera_bruxellensis@Seq_4678

449. MLCL (1-16:0, 2-18:1, 4-18:1):PC (1-16:0, 2-16:1) acyltransferase, mitochondrial membrane, EC 2.3.1.23
   monolysocardiolipin (1-16:0, 2-18:1, 4-18:1) + phosphatidylcholine (1-16:0, 2-16:1) <=> cardiolipin (1-16:0, 2-18:1, 3-16:1, 4-18:1) + 1-acylglycerophosphocholine (16:0)  (mitochondrial membrane)
   Genes: Dekkera_bruxellensis@Seq_4678

450. MLCL (1-16:0, 2-18:1, 4-18:1):PC (1-18:1, 2-16:1) acyltransferase, mitochondrial membrane, EC 2.3.1.23
   monolysocardiolipin (1-16:0, 2-18:1, 4-18:1) + phosphatidylcholine (1-18:1, 2-16:1) <=> cardiolipin (1-16:0, 2-18:1, 3-16:1, 4-18:1) + 1-acylglycerophosphocholine (18:1)  (mitochondrial membrane)
   Genes: Dekkera_bruxellensis@Seq_4678

451. MLCL (1-16:0, 2-18:1, 4-18:1):PC (1-18:1, 2-18:1) acyltransferase, mitochondrial membrane, EC 2.3.1.23
   monolysocardiolipin (1-16:0, 2-18:1, 4-18:1) + phosphatidylcholine (1-18:1, 2-18:1) <=> 1-acylglycerophosphocholine (18:1) + cardiolipin (1-16:0, 2-18:1, 3-18:1, 4-18:1)  (mitochondrial membrane)
   Genes: Dekkera_bruxellensis@Seq_4678

452. MLCL (1-16:1, 2-18:1, 4-18:1):PC (1-18:1, 2-18:1) acyltransferase, mitochondrial membrane, EC 2.3.1.23
   monolysocardiolipin (1-16:1, 2-18:1, 4-18:1) + phosphatidylcholine (1-18:1, 2-18:1) <=> 1-acylglycerophosphocholine (18:1) + cardiolipin (1-16:1, 2-18:1, 3-18:1, 4-18:1)  (mitochondrial membrane)
   Genes: Dekkera_bruxellensis@Seq_4678

453. MLCL (1-16:1, 2-18:1, 4-18:1):PC (1-16:0, 2-18:1) acyltransferase, mitochondrial membrane, EC 2.3.1.23
   monolysocardiolipin (1-16:1, 2-18:1, 4-18:1) + phosphatidylcholine (1-16:0, 2-18:1) <=> 1-acylglycerophosphocholine (16:0) + cardiolipin (1-16:1, 2-18:1, 3-18:1, 4-18:1)  (mitochondrial membrane)
   Genes: Dekkera_bruxellensis@Seq_4678

454. MLCL (1-16:0, 2-18:1, 4-18:1):PC (1-16:0, 2-18:1) acyltransferase, mitochondrial membrane, EC 2.3.1.23
   monolysocardiolipin (1-16:0, 2-18:1, 4-18:1) + phosphatidylcholine (1-16:0, 2-18:1) <=> 1-acylglycerophosphocholine (16:0) + cardiolipin (1-16:0, 2-18:1, 3-18:1, 4-18:1)  (mitochondrial membrane)
   Genes: Dekkera_bruxellensis@Seq_4678

455. MLCL (1-16:0, 2-18:1, 4-18:1):PC (1-16:1, 2-18:1) acyltransferase, mitochondrial membrane, EC 2.3.1.23
   monolysocardiolipin (1-16:0, 2-18:1, 4-18:1) + phosphatidylcholine (1-16:1, 2-18:1) <=> 1-acylglycerophosphocholine (16:1) + cardiolipin (1-16:0, 2-18:1, 3-18:1, 4-18:1)  (mitochondrial membrane)
   Genes: Dekkera_bruxellensis@Seq_4678

456. MLCL (1-16:1, 2-18:1, 4-18:1):PC (1-16:1, 2-18:1) acyltransferase, mitochondrial membrane, EC 2.3.1.23
   monolysocardiolipin (1-16:1, 2-18:1, 4-18:1) + phosphatidylcholine (1-16:1, 2-18:1) <=> 1-acylglycerophosphocholine (16:1) + cardiolipin (1-16:1, 2-18:1, 3-18:1, 4-18:1)  (mitochondrial membrane)
   Genes: Dekkera_bruxellensis@Seq_4678

457. MLCL (1-16:1, 2-18:1, 4-18:1):PC (1-18:0, 2-18:1) acyltransferase, mitochondrial membrane, EC 2.3.1.23
   monolysocardiolipin (1-16:1, 2-18:1, 4-18:1) + phosphatidylcholine (1-18:0, 2-18:1) <=> 1-acylglycerophosphocholine (18:0) + cardiolipin (1-16:1, 2-18:1, 3-18:1, 4-18:1)  (mitochondrial membrane)
   Genes: Dekkera_bruxellensis@Seq_4678

458. MLCL (1-16:0, 2-18:1, 4-18:1):PC (1-18:0, 2-18:1) acyltransferase, mitochondrial membrane, EC 2.3.1.23
   monolysocardiolipin (1-16:0, 2-18:1, 4-18:1) + phosphatidylcholine (1-18:0, 2-18:1) <=> 1-acylglycerophosphocholine (18:0) + cardiolipin (1-16:0, 2-18:1, 3-18:1, 4-18:1)  (mitochondrial membrane)
   Genes: Dekkera_bruxellensis@Seq_4678

459. CL (1-16:0, 2-16:1, 3-16:0, 4-16:1) phospholipase (3-position), mitochondrial membrane, EC 3.5.1.-
   H2O + cardiolipin (1-16:0, 2-16:1, 3-16:0, 4-16:1) => H+ + palmitate + monolysocardiolipin (1-16:0, 2-16:1, 4-16:1)  (mitochondrial membrane)
   Genes: A0A3F2Y3L7_DEKBR

460. CL synthase (1-16:1, 2-16:1, 3-16:0, 4-16:1), mitochondrial membrane, EC 2.7.8.41
   CDP-diacylglycerol (1-16:1, 2-16:1) + phosphatidylglycerol (1-16:0, 2-16:1) => H+ + CMP + cardiolipin (1-16:1, 2-16:1, 3-16:0, 4-16:1)  (mitochondrial membrane)
   Genes: A0A3F2Y9E1_DEKBR

461. CL synthase (1-18:0, 2-16:1, 3-16:0, 4-16:1), mitochondrial membrane, EC 2.7.8.41
   CDP-diacylglycerol (1-18:0, 2-16:1) + phosphatidylglycerol (1-16:0, 2-16:1) => H+ + CMP + cardiolipin (1-18:0, 2-16:1, 3-16:0, 4-16:1)  (mitochondrial membrane)
   Genes: A0A3F2Y9E1_DEKBR

462. CL (1-18:0, 2-16:1, 3-16:0, 4-16:1) phospholipase (1-position), mitochondrial membrane, EC 3.5.1.-
   H2O + cardiolipin (1-18:0, 2-16:1, 3-16:0, 4-16:1) => H+ + monolysocardiolipin (2-16:1, 3-16:0, 4-16:1) + stearate  (mitochondrial membrane)
   Genes: A0A3F2Y3L7_DEKBR

463. CL (1-18:0, 2-16:1, 3-16:0, 4-16:1) phospholipase (3-position), mitochondrial membrane, EC 3.5.1.-
   H2O + cardiolipin (1-18:0, 2-16:1, 3-16:0, 4-16:1) => H+ + palmitate + monolysocardiolipin (1-18:0, 2-16:1, 4-16:1)  (mitochondrial membrane)
   Genes: A0A3F2Y3L7_DEKBR

464. CL synthase (1-18:1, 2-16:1, 3-16:0, 4-16:1), mitochondrial membrane, EC 2.7.8.41
   CDP-diacylglycerol (1-18:1, 2-16:1) + phosphatidylglycerol (1-16:0, 2-16:1) => H+ + CMP + cardiolipin (1-18:1, 2-16:1, 3-16:0, 4-16:1)  (mitochondrial membrane)
   Genes: A0A3F2Y9E1_DEKBR

465. CL synthase (1-16:0, 2-18:1, 3-16:0, 4-16:1), mitochondrial membrane, EC 2.7.8.41
   CDP-diacylglycerol (1-16:0, 2-18:1) + phosphatidylglycerol (1-16:0, 2-16:1) => H+ + CMP + cardiolipin (1-16:0, 2-18:1, 3-16:0, 4-16:1)  (mitochondrial membrane)
   Genes: A0A3F2Y9E1_DEKBR

466. CL (1-16:0, 2-18:1, 3-16:0, 4-16:1) phospholipase (1-position), mitochondrial membrane, EC 3.5.1.-
   H2O + cardiolipin (1-16:0, 2-18:1, 3-16:0, 4-16:1) => H+ + palmitate + monolysocardiolipin (2-18:1, 3-16:0, 4-16:1)  (mitochondrial membrane)
   Genes: A0A3F2Y3L7_DEKBR

467. CL (1-16:0, 2-18:1, 3-16:0, 4-16:1) phospholipase (3-position), mitochondrial membrane, EC 3.5.1.-
   H2O + cardiolipin (1-16:0, 2-18:1, 3-16:0, 4-16:1) => H+ + palmitate + monolysocardiolipin (1-16:0, 2-18:1, 4-16:1)  (mitochondrial membrane)
   Genes: A0A3F2Y3L7_DEKBR

468. CL synthase (1-16:1, 2-18:1, 3-16:0, 4-16:1), mitochondrial membrane, EC 2.7.8.41
   CDP-diacylglycerol (1-16:1, 2-18:1) + phosphatidylglycerol (1-16:0, 2-16:1) => H+ + CMP + cardiolipin (1-16:1, 2-18:1, 3-16:0, 4-16:1)  (mitochondrial membrane)
   Genes: A0A3F2Y9E1_DEKBR

469. PG phospholipase C (1-16:0, 2-16:1), mitochondrial membrane, EC 3.1.4.-
   H2O + phosphatidylglycerol (1-16:0, 2-16:1) => H+ + glycerol 3-phosphate + diglyceride (1-16:0, 2-16:1)  (mitochondrial membrane)
   Genes: A0A3F2XZ70_DEKBR

470. phosphatidylglycerolphosphate synthase (1-16:1, 2-16:1), mitochondrial membrane, EC 2.7.8.5
   CDP-diacylglycerol (1-16:1, 2-16:1) + glycerol 3-phosphate => H+ + CMP + 3-(3-sn-phosphatidyl)-sn-glycerol 1-phosphate (1-16:1, 2-16:1)  (mitochondrial membrane)
   Genes: Dekkera_bruxellensis@Seq_181

471. PGP phosphatase (1-16:1, 2-16:1), mitochondrial membrane, EC 3.1.3.27
   3-(3-sn-phosphatidyl)-sn-glycerol 1-phosphate (1-16:1, 2-16:1) + H2O => phosphate + phosphatidylglycerol (1-16:1, 2-16:1)  (mitochondrial membrane)
   Genes: A0A3F2Y8G3_DEKBR

472. CL synthase (1-16:0, 2-16:1, 3-16:1, 4-16:1), mitochondrial membrane, EC 2.7.8.41
   CDP-diacylglycerol (1-16:0, 2-16:1) + phosphatidylglycerol (1-16:1, 2-16:1) => H+ + CMP + cardiolipin (1-16:0, 2-16:1, 3-16:1, 4-16:1)  (mitochondrial membrane)
   Genes: A0A3F2Y9E1_DEKBR

473. CL synthase (1-16:1, 2-16:1, 3-16:1, 4-16:1), mitochondrial membrane, EC 2.7.8.41
   CDP-diacylglycerol (1-16:1, 2-16:1) + phosphatidylglycerol (1-16:1, 2-16:1) => H+ + CMP + cardiolipin (1-16:1, 2-16:1, 3-16:1, 4-16:1)  (mitochondrial membrane)
   Genes: A0A3F2Y9E1_DEKBR

474. CL synthase (1-18:0, 2-16:1, 3-16:1, 4-16:1), mitochondrial membrane, EC 2.7.8.41
   CDP-diacylglycerol (1-18:0, 2-16:1) + phosphatidylglycerol (1-16:1, 2-16:1) => H+ + CMP + cardiolipin (1-18:0, 2-16:1, 3-16:1, 4-16:1)  (mitochondrial membrane)
   Genes: A0A3F2Y9E1_DEKBR

475. CL synthase (1-18:1, 2-16:1, 3-16:1, 4-16:1), mitochondrial membrane, EC 2.7.8.41
   CDP-diacylglycerol (1-18:1, 2-16:1) + phosphatidylglycerol (1-16:1, 2-16:1) => H+ + CMP + cardiolipin (1-18:1, 2-16:1, 3-16:1, 4-16:1)  (mitochondrial membrane)
   Genes: A0A3F2Y9E1_DEKBR

476. CL synthase (1-16:0, 2-18:1, 3-16:1, 4-16:1), mitochondrial membrane, EC 2.7.8.41
   CDP-diacylglycerol (1-16:0, 2-18:1) + phosphatidylglycerol (1-16:1, 2-16:1) => H+ + CMP + cardiolipin (1-16:0, 2-18:1, 3-16:1, 4-16:1)  (mitochondrial membrane)
   Genes: A0A3F2Y9E1_DEKBR

477. CL synthase (1-16:1, 2-18:1, 3-16:1, 4-16:1), mitochondrial membrane, EC 2.7.8.41
   CDP-diacylglycerol (1-16:1, 2-18:1) + phosphatidylglycerol (1-16:1, 2-16:1) => H+ + CMP + cardiolipin (1-16:1, 2-18:1, 3-16:1, 4-16:1)  (mitochondrial membrane)
   Genes: A0A3F2Y9E1_DEKBR

478. PG phospholipase C (1-16:1, 2-16:1), mitochondrial membrane, EC 3.1.4.-
   H2O + phosphatidylglycerol (1-16:1, 2-16:1) => H+ + glycerol 3-phosphate + diglyceride (1-16:1, 2-16:1)  (mitochondrial membrane)
   Genes: A0A3F2XZ70_DEKBR

479. phosphatidylglycerolphosphate synthase (1-18:0, 2-16:1), mitochondrial membrane, EC 2.7.8.5
   CDP-diacylglycerol (1-18:0, 2-16:1) + glycerol 3-phosphate => H+ + CMP + 3-(3-sn-phosphatidyl)-sn-glycerol 1-phosphate (1-18:0, 2-16:1)  (mitochondrial membrane)
   Genes: Dekkera_bruxellensis@Seq_181

480. PGP phosphatase (1-18:0, 2-16:1), mitochondrial membrane, EC 3.1.3.27
   3-(3-sn-phosphatidyl)-sn-glycerol 1-phosphate (1-18:0, 2-16:1) + H2O => phosphate + phosphatidylglycerol (1-18:0, 2-16:1)  (mitochondrial membrane)
   Genes: A0A3F2Y8G3_DEKBR

481. CL synthase (1-16:0, 2-16:1, 3-18:0, 4-16:1), mitochondrial membrane, EC 2.7.8.41
   CDP-diacylglycerol (1-16:0, 2-16:1) + phosphatidylglycerol (1-18:0, 2-16:1) => H+ + CMP + cardiolipin (1-16:0, 2-16:1, 3-18:0, 4-16:1)  (mitochondrial membrane)
   Genes: A0A3F2Y9E1_DEKBR

482. CL (1-16:0, 2-16:1, 3-18:0, 4-16:1) phospholipase (1-position), mitochondrial membrane, EC 3.5.1.-
   H2O + cardiolipin (1-16:0, 2-16:1, 3-18:0, 4-16:1) => H+ + palmitate + monolysocardiolipin (2-16:1, 3-18:0, 4-16:1)  (mitochondrial membrane)
   Genes: A0A3F2Y3L7_DEKBR

483. CL (1-16:0, 2-16:1, 3-18:0, 4-16:1) phospholipase (3-position), mitochondrial membrane, EC 3.5.1.-
   H2O + cardiolipin (1-16:0, 2-16:1, 3-18:0, 4-16:1) => H+ + stearate + monolysocardiolipin (1-16:0, 2-16:1, 4-16:1)  (mitochondrial membrane)
   Genes: A0A3F2Y3L7_DEKBR

484. CL synthase (1-16:1, 2-16:1, 3-18:0, 4-16:1), mitochondrial membrane, EC 2.7.8.41
   CDP-diacylglycerol (1-16:1, 2-16:1) + phosphatidylglycerol (1-18:0, 2-16:1) => H+ + CMP + cardiolipin (1-16:1, 2-16:1, 3-18:0, 4-16:1)  (mitochondrial membrane)
   Genes: A0A3F2Y9E1_DEKBR

485. CL synthase (1-18:0, 2-16:1, 3-18:0, 4-16:1), mitochondrial membrane, EC 2.7.8.41
   CDP-diacylglycerol (1-18:0, 2-16:1) + phosphatidylglycerol (1-18:0, 2-16:1) => H+ + CMP + cardiolipin (1-18:0, 2-16:1, 3-18:0, 4-16:1)  (mitochondrial membrane)
   Genes: A0A3F2Y9E1_DEKBR

486. CL (1-18:0, 2-16:1, 3-18:0, 4-16:1) phospholipase (1-position), mitochondrial membrane, EC 3.5.1.-
   H2O + cardiolipin (1-18:0, 2-16:1, 3-18:0, 4-16:1) => H+ + monolysocardiolipin (2-16:1, 3-18:0, 4-16:1) + stearate  (mitochondrial membrane)
   Genes: A0A3F2Y3L7_DEKBR

487. CL (1-18:0, 2-16:1, 3-18:0, 4-16:1) phospholipase (3-position), mitochondrial membrane, EC 3.5.1.-
   H2O + cardiolipin (1-18:0, 2-16:1, 3-18:0, 4-16:1) => H+ + stearate + monolysocardiolipin (1-18:0, 2-16:1, 4-16:1)  (mitochondrial membrane)
   Genes: A0A3F2Y3L7_DEKBR

488. CL synthase (1-18:1, 2-16:1, 3-18:0, 4-16:1), mitochondrial membrane, EC 2.7.8.41
   CDP-diacylglycerol (1-18:1, 2-16:1) + phosphatidylglycerol (1-18:0, 2-16:1) => H+ + CMP + cardiolipin (1-18:1, 2-16:1, 3-18:0, 4-16:1)  (mitochondrial membrane)
   Genes: A0A3F2Y9E1_DEKBR

489. CL synthase (1-16:0, 2-18:1, 3-18:0, 4-16:1), mitochondrial membrane, EC 2.7.8.41
   CDP-diacylglycerol (1-16:0, 2-18:1) + phosphatidylglycerol (1-18:0, 2-16:1) => H+ + CMP + cardiolipin (1-16:0, 2-18:1, 3-18:0, 4-16:1)  (mitochondrial membrane)
   Genes: A0A3F2Y9E1_DEKBR

490. CL (1-16:0, 2-18:1, 3-18:0, 4-16:1) phospholipase (1-position), mitochondrial membrane, EC 3.5.1.-
   H2O + cardiolipin (1-16:0, 2-18:1, 3-18:0, 4-16:1) => H+ + palmitate + monolysocardiolipin (2-18:1, 3-18:0, 4-16:1)  (mitochondrial membrane)
   Genes: A0A3F2Y3L7_DEKBR

491. CL (1-16:0, 2-18:1, 3-18:0, 4-16:1) phospholipase (3-position), mitochondrial membrane, EC 3.5.1.-
   H2O + cardiolipin (1-16:0, 2-18:1, 3-18:0, 4-16:1) => H+ + stearate + monolysocardiolipin (1-16:0, 2-18:1, 4-16:1)  (mitochondrial membrane)
   Genes: A0A3F2Y3L7_DEKBR

492. CL synthase (1-16:1, 2-18:1, 3-18:0, 4-16:1), mitochondrial membrane, EC 2.7.8.41
   CDP-diacylglycerol (1-16:1, 2-18:1) + phosphatidylglycerol (1-18:0, 2-16:1) => H+ + CMP + cardiolipin (1-16:1, 2-18:1, 3-18:0, 4-16:1)  (mitochondrial membrane)
   Genes: A0A3F2Y9E1_DEKBR

493. PG phospholipase C (1-18:0, 2-16:1), mitochondrial membrane, EC 3.1.4.-
   H2O + phosphatidylglycerol (1-18:0, 2-16:1) => H+ + glycerol 3-phosphate + diglyceride (1-18:0, 2-16:1)  (mitochondrial membrane)
   Genes: A0A3F2XZ70_DEKBR

494. phosphatidylglycerolphosphate synthase (1-18:1, 2-16:1), mitochondrial membrane, EC 2.7.8.5
   CDP-diacylglycerol (1-18:1, 2-16:1) + glycerol 3-phosphate => H+ + CMP + 3-(3-sn-phosphatidyl)-sn-glycerol 1-phosphate (1-18:1, 2-16:1)  (mitochondrial membrane)
   Genes: Dekkera_bruxellensis@Seq_181

495. PGP phosphatase (1-18:1, 2-16:1), mitochondrial membrane, EC 3.1.3.27
   3-(3-sn-phosphatidyl)-sn-glycerol 1-phosphate (1-18:1, 2-16:1) + H2O => phosphate + phosphatidylglycerol (1-18:1, 2-16:1)  (mitochondrial membrane)
   Genes: A0A3F2Y8G3_DEKBR

496. CL synthase (1-16:0, 2-16:1, 3-18:1, 4-16:1), mitochondrial membrane, EC 2.7.8.41
   CDP-diacylglycerol (1-16:0, 2-16:1) + phosphatidylglycerol (1-18:1, 2-16:1) => H+ + CMP + cardiolipin (1-16:0, 2-16:1, 3-18:1, 4-16:1)  (mitochondrial membrane)
   Genes: A0A3F2Y9E1_DEKBR

497. CL synthase (1-16:1, 2-16:1, 3-18:1, 4-16:1), mitochondrial membrane, EC 2.7.8.41
   CDP-diacylglycerol (1-16:1, 2-16:1) + phosphatidylglycerol (1-18:1, 2-16:1) => H+ + CMP + cardiolipin (1-16:1, 2-16:1, 3-18:1, 4-16:1)  (mitochondrial membrane)
   Genes: A0A3F2Y9E1_DEKBR

498. CL synthase (1-18:0, 2-16:1, 3-18:1, 4-16:1), mitochondrial membrane, EC 2.7.8.41
   CDP-diacylglycerol (1-18:0, 2-16:1) + phosphatidylglycerol (1-18:1, 2-16:1) => H+ + CMP + cardiolipin (1-18:0, 2-16:1, 3-18:1, 4-16:1)  (mitochondrial membrane)
   Genes: A0A3F2Y9E1_DEKBR

499. CL synthase (1-18:1, 2-16:1, 3-18:1, 4-16:1), mitochondrial membrane, EC 2.7.8.41
   CDP-diacylglycerol (1-18:1, 2-16:1) + phosphatidylglycerol (1-18:1, 2-16:1) => H+ + CMP + cardiolipin (1-18:1, 2-16:1, 3-18:1, 4-16:1)  (mitochondrial membrane)
   Genes: A0A3F2Y9E1_DEKBR

500. CL synthase (1-16:0, 2-18:1, 3-18:1, 4-16:1), mitochondrial membrane, EC 2.7.8.41
   CDP-diacylglycerol (1-16:0, 2-18:1) + phosphatidylglycerol (1-18:1, 2-16:1) => H+ + CMP + cardiolipin (1-16:0, 2-18:1, 3-18:1, 4-16:1)  (mitochondrial membrane)
   Genes: A0A3F2Y9E1_DEKBR

501. CL synthase (1-16:1, 2-18:1, 3-18:1, 4-16:1), mitochondrial membrane, EC 2.7.8.41
   CDP-diacylglycerol (1-16:1, 2-18:1) + phosphatidylglycerol (1-18:1, 2-16:1) => H+ + CMP + cardiolipin (1-16:1, 2-18:1, 3-18:1, 4-16:1)  (mitochondrial membrane)
   Genes: A0A3F2Y9E1_DEKBR

502. PG phospholipase C (1-18:1, 2-16:1), mitochondrial membrane, EC 3.1.4.-
   H2O + phosphatidylglycerol (1-18:1, 2-16:1) => H+ + glycerol 3-phosphate + diglyceride (1-18:1, 2-16:1)  (mitochondrial membrane)
   Genes: A0A3F2XZ70_DEKBR

503. phosphatidylglycerolphosphate synthase (1-16:0, 2-18:1), mitochondrial membrane, EC 2.7.8.5
   CDP-diacylglycerol (1-16:0, 2-18:1) + glycerol 3-phosphate => H+ + CMP + 3-(3-sn-phosphatidyl)-sn-glycerol 1-phosphate (1-16:0, 2-18:1)  (mitochondrial membrane)
   Genes: Dekkera_bruxellensis@Seq_181

504. PGP phosphatase (1-16:0, 2-18:1), mitochondrial membrane, EC 3.1.3.27
   3-(3-sn-phosphatidyl)-sn-glycerol 1-phosphate (1-16:0, 2-18:1) + H2O => phosphate + phosphatidylglycerol (1-16:0, 2-18:1)  (mitochondrial membrane)
   Genes: A0A3F2Y8G3_DEKBR

505. CL synthase (1-16:0, 2-16:1, 3-16:0, 4-18:1), mitochondrial membrane, EC 2.7.8.41
   CDP-diacylglycerol (1-16:0, 2-16:1) + phosphatidylglycerol (1-16:0, 2-18:1) => H+ + CMP + cardiolipin (1-16:0, 2-16:1, 3-16:0, 4-18:1)  (mitochondrial membrane)
   Genes: A0A3F2Y9E1_DEKBR

506. CL (1-16:0, 2-16:1, 3-16:0, 4-18:1) phospholipase (1-position), mitochondrial membrane, EC 3.5.1.-
   H2O + cardiolipin (1-16:0, 2-16:1, 3-16:0, 4-18:1) => H+ + palmitate + monolysocardiolipin (2-16:1, 3-16:0, 4-18:1)  (mitochondrial membrane)
   Genes: A0A3F2Y3L7_DEKBR

507. CL (1-16:0, 2-16:1, 3-16:0, 4-18:1) phospholipase (3-position), mitochondrial membrane, EC 3.5.1.-
   H2O + cardiolipin (1-16:0, 2-16:1, 3-16:0, 4-18:1) => H+ + palmitate + monolysocardiolipin (1-16:0, 2-16:1, 4-18:1)  (mitochondrial membrane)
   Genes: A0A3F2Y3L7_DEKBR

508. CL synthase (1-16:1, 2-16:1, 3-16:0, 4-18:1), mitochondrial membrane, EC 2.7.8.41
   CDP-diacylglycerol (1-16:1, 2-16:1) + phosphatidylglycerol (1-16:0, 2-18:1) => H+ + CMP + cardiolipin (1-16:1, 2-16:1, 3-16:0, 4-18:1)  (mitochondrial membrane)
   Genes: A0A3F2Y9E1_DEKBR

509. CL synthase (1-18:0, 2-16:1, 3-16:0, 4-18:1), mitochondrial membrane, EC 2.7.8.41
   CDP-diacylglycerol (1-18:0, 2-16:1) + phosphatidylglycerol (1-16:0, 2-18:1) => H+ + CMP + cardiolipin (1-18:0, 2-16:1, 3-16:0, 4-18:1)  (mitochondrial membrane)
   Genes: A0A3F2Y9E1_DEKBR

510. CL (1-18:0, 2-16:1, 3-16:0, 4-18:1) phospholipase (1-position), mitochondrial membrane, EC 3.5.1.-
   H2O + cardiolipin (1-18:0, 2-16:1, 3-16:0, 4-18:1) => H+ + monolysocardiolipin (2-16:1, 3-16:0, 4-18:1) + stearate  (mitochondrial membrane)
   Genes: A0A3F2Y3L7_DEKBR

511. CL (1-18:0, 2-16:1, 3-16:0, 4-18:1) phospholipase (3-position), mitochondrial membrane, EC 3.5.1.-
   H2O + cardiolipin (1-18:0, 2-16:1, 3-16:0, 4-18:1) => H+ + palmitate + monolysocardiolipin (1-18:0, 2-16:1, 4-18:1)  (mitochondrial membrane)
   Genes: A0A3F2Y3L7_DEKBR

512. CL synthase (1-18:1, 2-16:1, 3-16:0, 4-18:1), mitochondrial membrane, EC 2.7.8.41
   CDP-diacylglycerol (1-18:1, 2-16:1) + phosphatidylglycerol (1-16:0, 2-18:1) => H+ + CMP + cardiolipin (1-18:1, 2-16:1, 3-16:0, 4-18:1)  (mitochondrial membrane)
   Genes: A0A3F2Y9E1_DEKBR

513. CL synthase (1-16:0, 2-18:1, 3-16:0, 4-18:1), mitochondrial membrane, EC 2.7.8.41
   CDP-diacylglycerol (1-16:0, 2-18:1) + phosphatidylglycerol (1-16:0, 2-18:1) => H+ + CMP + cardiolipin (1-16:0, 2-18:1, 3-16:0, 4-18:1)  (mitochondrial membrane)
   Genes: A0A3F2Y9E1_DEKBR

514. CL (1-16:0, 2-18:1, 3-16:0, 4-18:1) phospholipase (1-position), mitochondrial membrane, EC 3.5.1.-
   H2O + cardiolipin (1-16:0, 2-18:1, 3-16:0, 4-18:1) => H+ + palmitate + monolysocardiolipin (2-18:1, 3-16:0, 4-18:1)  (mitochondrial membrane)
   Genes: A0A3F2Y3L7_DEKBR

515. CL (1-16:0, 2-18:1, 3-16:0, 4-18:1) phospholipase (3-position), mitochondrial membrane, EC 3.5.1.-
   H2O + cardiolipin (1-16:0, 2-18:1, 3-16:0, 4-18:1) => H+ + palmitate + monolysocardiolipin (1-16:0, 2-18:1, 4-18:1)  (mitochondrial membrane)
   Genes: A0A3F2Y3L7_DEKBR

516. CL synthase (1-16:1, 2-18:1, 3-16:0, 4-18:1), mitochondrial membrane, EC 2.7.8.41
   CDP-diacylglycerol (1-16:1, 2-18:1) + phosphatidylglycerol (1-16:0, 2-18:1) => H+ + CMP + cardiolipin (1-16:1, 2-18:1, 3-16:0, 4-18:1)  (mitochondrial membrane)
   Genes: A0A3F2Y9E1_DEKBR

517. PG phospholipase C (1-16:0, 2-18:1), mitochondrial membrane, EC 3.1.4.-
   H2O + phosphatidylglycerol (1-16:0, 2-18:1) => H+ + glycerol 3-phosphate + diglyceride (1-16:0, 2-18:1)  (mitochondrial membrane)
   Genes: A0A3F2XZ70_DEKBR

518. phosphatidylglycerolphosphate synthase (1-16:1, 2-18:1), mitochondrial membrane, EC 2.7.8.5
   CDP-diacylglycerol (1-16:1, 2-18:1) + glycerol 3-phosphate => H+ + CMP + 3-(3-sn-phosphatidyl)-sn-glycerol 1-phosphate (1-16:1, 2-18:1)  (mitochondrial membrane)
   Genes: Dekkera_bruxellensis@Seq_181

519. PGP phosphatase (1-16:1, 2-18:1), mitochondrial membrane, EC 3.1.3.27
   3-(3-sn-phosphatidyl)-sn-glycerol 1-phosphate (1-16:1, 2-18:1) + H2O => phosphate + phosphatidylglycerol (1-16:1, 2-18:1)  (mitochondrial membrane)
   Genes: A0A3F2Y8G3_DEKBR

520. CL synthase (1-16:0, 2-16:1, 3-16:1, 4-18:1), mitochondrial membrane, EC 2.7.8.41
   CDP-diacylglycerol (1-16:0, 2-16:1) + phosphatidylglycerol (1-16:1, 2-18:1) => H+ + CMP + cardiolipin (1-16:0, 2-16:1, 3-16:1, 4-18:1)  (mitochondrial membrane)
   Genes: A0A3F2Y9E1_DEKBR

521. CL synthase (1-16:1, 2-16:1, 3-16:1, 4-18:1), mitochondrial membrane, EC 2.7.8.41
   CDP-diacylglycerol (1-16:1, 2-16:1) + phosphatidylglycerol (1-16:1, 2-18:1) => H+ + CMP + cardiolipin (1-16:1, 2-16:1, 3-16:1, 4-18:1)  (mitochondrial membrane)
   Genes: A0A3F2Y9E1_DEKBR

522. CL synthase (1-18:0, 2-16:1, 3-16:1, 4-18:1), mitochondrial membrane, EC 2.7.8.41
   CDP-diacylglycerol (1-18:0, 2-16:1) + phosphatidylglycerol (1-16:1, 2-18:1) => H+ + CMP + cardiolipin (1-18:0, 2-16:1, 3-16:1, 4-18:1)  (mitochondrial membrane)
   Genes: A0A3F2Y9E1_DEKBR

523. CL synthase (1-18:1, 2-16:1, 3-16:1, 4-18:1), mitochondrial membrane, EC 2.7.8.41
   CDP-diacylglycerol (1-18:1, 2-16:1) + phosphatidylglycerol (1-16:1, 2-18:1) => H+ + CMP + cardiolipin (1-18:1, 2-16:1, 3-16:1, 4-18:1)  (mitochondrial membrane)
   Genes: A0A3F2Y9E1_DEKBR

524. CL synthase (1-16:0, 2-18:1, 3-16:1, 4-18:1), mitochondrial membrane, EC 2.7.8.41
   CDP-diacylglycerol (1-16:0, 2-18:1) + phosphatidylglycerol (1-16:1, 2-18:1) => H+ + CMP + cardiolipin (1-16:0, 2-18:1, 3-16:1, 4-18:1)  (mitochondrial membrane)
   Genes: A0A3F2Y9E1_DEKBR

525. CL synthase (1-16:1, 2-18:1, 3-16:1, 4-18:1), mitochondrial membrane, EC 2.7.8.41
   CDP-diacylglycerol (1-16:1, 2-18:1) + phosphatidylglycerol (1-16:1, 2-18:1) => H+ + CMP + cardiolipin (1-16:1, 2-18:1, 3-16:1, 4-18:1)  (mitochondrial membrane)
   Genes: A0A3F2Y9E1_DEKBR

526. PG phospholipase C (1-16:1, 2-18:1), mitochondrial membrane, EC 3.1.4.-
   H2O + phosphatidylglycerol (1-16:1, 2-18:1) => H+ + glycerol 3-phosphate + diglyceride (1-16:1, 2-18:1)  (mitochondrial membrane)
   Genes: A0A3F2XZ70_DEKBR